A KEGG organism pathway
Organism: Corynebacterium kroppenstedtii (Prokaryotes > Bacteria > Actinomycetota > Corynebacterium)
Genes are placed on KEGG's reference pathway by orthology. The organism may not use every step.

## Reaction sequence 1
1) Acetyl-CoA + Oxaloacetate <=> Citrate. Citrate + CoA <=> Acetyl-CoA + H2O + Oxaloacetate (R00351, EC 2.3.3.1). Catalysed by citrate synthase: gltA (ckrop_0444).
2) Citrate <=> cis-Aconitate. Citrate <=> cis-Aconitate + H2O (R01325, EC 4.2.1.3). Catalysed by aconitate hydratase: acn (ckrop_0938).
3) cis-Aconitate <=> Isocitrate. Isocitrate <=> cis-Aconitate + H2O (R01900, EC 4.2.1.3). Catalysed by aconitate hydratase: acn.
4) Isocitrate => Glyoxylate. Isocitrate <=> Succinate + Glyoxylate (R00479, EC 4.1.3.1). Catalysed by isocitrate/methylisocitrate lyase: aceA (ckrop_1958).
5) Acetyl-CoA + Glyoxylate <=> (S)-Malate. (S)-Malate + CoA <=> Acetyl-CoA + H2O + Glyoxylate (R00472, EC 2.3.3.9). Catalysed by malate synthase: aceB (ckrop_1956).
6) (S)-Malate <=> Oxaloacetate. (S)-Malate + NAD+ <=> Oxaloacetate + NADH + H+ (R00342, EC 1.1.1.37). Catalysed by malate dehydrogenase: mdh (ckrop_1368).

## Reaction sequence 2
1) Propanoyl-CoA => (S)-Methylmalonyl-CoA. ATP + Propanoyl-CoA + HCO3- <=> ADP + Orthophosphate + (S)-Methylmalonyl-CoA (R01859, EC 6.4.1.3). Catalysed by acetyl-CoA/propionyl-CoA/long-chain acyl-CoA carboxylase, biotin carboxylase, biotin carboxyl carrier protein: accBC (ckrop_1542); propionyl-CoA/long-chain acyl-CoA carboxylase carboxyl transferase subunit: accD (ckrop_1529); acyl-CoA carboxylase epsilon subunit: accE (ckrop_1530).
2) (S)-Methylmalonyl-CoA => (R)-Methylmalonyl-CoA. (R)-Methylmalonyl-CoA <=> (S)-Methylmalonyl-CoA (R02765, EC 5.1.99.1). Catalysed by methylmalonyl-CoA/ethylmalonyl-CoA epimerase: ckrop_1271.
3) (R)-Methylmalonyl-CoA <=> Succinyl-CoA (R00833, EC 5.4.99.2). Catalysed by methylmalonyl-CoA mutase: mcmB (ckrop_0928), mcmA (ckrop_0929).

## Further reactions
Acetyl-CoA => Acetoacetyl-CoA. 2 Acetyl-CoA <=> CoA + Acetoacetyl-CoA (R00238, EC 2.3.1.9). Catalysed by acetyl-CoA C-acetyltransferase: fadA1 (ckrop_0258), fadA3 (ckrop_0820), fadA2 (ckrop_0476).
(2S)-Ethylmalonyl-CoA <=> (2R)-Ethylmalonyl-CoA (R09979, EC 5.1.99.1). Catalysed by methylmalonyl-CoA/ethylmalonyl-CoA epimerase: ckrop_1271.
Glycolate + Oxygen <=> Glyoxylate + Hydrogen peroxide (R00475, EC 1.1.3.15). Catalysed by glycolate dehydrogenase FAD-linked subunit: ckrop_1016.
Hydrogen peroxide => Oxygen. 2 Hydrogen peroxide <=> Oxygen + 2 H2O (R00009, EC 1.11.1.6). Catalysed by catalase: ckrop_0185.
Glycine => L-Serine. 5,10-Methylenetetrahydrofolate + Glycine + H2O <=> Tetrahydrofolate + L-Serine (R00945, EC 2.1.2.1). Catalysed by glycine hydroxymethyltransferase: ckrop_0569.
Glycine => Ammonia. Glycine + Tetrahydrofolate + NAD+ <=> 5,10-Methylenetetrahydrofolate + Ammonia + CO2 + NADH + H+ (R01221, EC 1.4.1.27). Catalysed by glycine cleavage system P protein (glycine dehydrogenase): ckrop_0298; dihydrolipoyl dehydrogenase: lpd (ckrop_1969); glycine cleavage system T protein (aminomethyltransferase): ckrop_0299; glycine cleavage system H protein: ckrop_0300.
2-Oxoglutarate + Glyoxylate => 2-Hydroxy-3-oxoadipate. 2-Hydroxy-3-oxoadipate + CO2 <=> 2-Oxoglutarate + Glyoxylate (R00474, EC 2.2.1.5). Catalysed by multifunctional 2-oxoglutarate metabolism enzyme: sucA (ckrop_0653).
Glycolate => Glyoxylate. Glycolate + Acceptor <=> Glyoxylate + Reduced acceptor (R00476, EC 1.1.99.14). Catalysed by glycolate dehydrogenase FAD-linked subunit: ckrop_1016.
L-Glutamate => L-Glutamine. ATP + L-Glutamate + Ammonia <=> ADP + Orthophosphate + L-Glutamine (R00253, EC 6.3.1.2). Catalysed by glutamine synthetase: ckrop_0689, ckrop_0695.
D-Glycerate => 2-Phospho-D-glycerate. D-Glycerate + ATP <=> 2-Phospho-D-glycerate + ADP (R08572, EC 2.7.1.165). Catalysed by glycerate 2-kinase: glrK (ckrop_0081).

The pathway described above: Glyoxylate and dicarboxylate metabolism - Corynebacterium kroppenstedtii
KEGG pathway ckp00630
Class: Metabolism > Carbohydrate metabolism

## Modules complete in this genome
Glyoxylate cycle (M00012)
Propanoyl-CoA metabolism, propanoyl-CoA => succinyl-CoA (M00741)
Glycine cleavage system (M00621)
